# Methane metabolism - Segatella baroniae
KEGG pathway sbao00680
Organism: Segatella baroniae (Prokaryotes > Bacteria > Bacteroidota > Segatella)
Projected from a reference pathway through KEGG orthologs, so not all of it need apply to this organism.
Class: Metabolism > Energy metabolism

Methane is metabolized principally by methanotrophs and methanogens in the global carbon cycle. Methanotrophs consume methane as the only source of carbon, while methanogens produce methane as a metabolic byproduct. Methylotrophs, which are microorganisms that can obtain energy for growth by oxidizing one-carbon compounds, such as methanol and methane, are situated between methanotrophs and methanogens. Methanogens can obtain energy for growth by converting a limited number of substrates to methane under anaerobic conditions. Three types of methanogenic pathways are known: CO2 to methane, methanol to methane, and acetate to methane. Methanogens use 2-mercaptoethanesulfonate (CoM; coenzyme M) as the terminal methyl carrier in methanogenesis and have four enzymes for CoM biosynthesis. Coenzyme B-Coenzyme M heterodisulfide reductase (Hdr), requiring for the final reaction steps of methanogenic pathway, is divided into two types: cytoplasmic HdrABC in most methanogens and membrane-bound HdrED in Methanosarcina species. In methanotrophs and methyltrophs methane is oxidized to form formaldehyde, which is at the diverging point for further oxidation to CO2 for energy source and assimilation for biosynthesis. There are three pathways that convert formaldehyde to C2 or C3 compounds: serine pathway, ribulose monophosphate pathway, and xylulose monophosphate pathway. The first two pathways are found in prokaryotes and the third is found in yeast. As a special case of methylotrophs, various amines can be used as carbon sources in trimethylamine metabolism.

[Serine biosynthesis, glycerate-3P => serine (module M00020, complete in this genome)]
1) 3-Phospho-D-glycerate => 3-Phosphonooxypyruvate. 3-Phospho-D-glycerate + NAD+ <=> 3-Phosphonooxypyruvate + NADH + H+ (R01513, EC 1.1.1.95). Catalysed by D-3-phosphoglycerate dehydrogenase / 2-oxoglutarate reductase: L6469_02235.
2) 3-Phosphonooxypyruvate => O-Phospho-L-serine. O-Phospho-L-serine + 2-Oxoglutarate <=> 3-Phosphonooxypyruvate + L-Glutamate (R04173, EC 2.6.1.52). Catalysed by phosphoserine aminotransferase: serC (L6469_02230).
3) O-Phospho-L-serine => L-Serine. O-Phospho-L-serine + H2O <=> L-Serine + Orthophosphate (R00582, EC 3.1.3.3). Catalysed by phosphoserine phosphatase: serB (L6469_14245).

[Formaldehyde assimilation, ribulose monophosphate pathway (module M00345, partly present)]
1) D-Ribulose 5-phosphate + Formaldehyde => D-arabino-Hex-3-ulose 6-phosphate. Reaction R05338. No gene is listed for this step.
2) D-arabino-Hex-3-ulose 6-phosphate => D-Fructose 6-phosphate. Reaction R05339. No gene is listed for this step.
3) D-Fructose 6-phosphate => D-Fructose 1,6-bisphosphate. ATP + D-Fructose 6-phosphate <=> ADP + D-Fructose 1,6-bisphosphate (R00756, EC 2.7.1.11). Catalysed by 6-phosphofructokinase 1: pfkA (L6469_01475).
4) D-Fructose 1,6-bisphosphate <=> D-Glyceraldehyde 3-phosphate. D-Fructose 1,6-bisphosphate <=> Glycerone phosphate + D-Glyceraldehyde 3-phosphate (R01068, EC 4.1.2.13). Catalysed by fructose-bisphosphate aldolase, class II: L6469_07855.

[Further reactions]
  Glycine => L-Serine. 5,10-Methylenetetrahydrofolate + Glycine + H2O <=> Tetrahydrofolate + L-Serine (R00945, EC 2.1.2.1). Catalysed by glycine hydroxymethyltransferase: L6469_01265.
  Hydroxypyruvate => D-Glycerate. D-Glycerate + NAD+ <=> Hydroxypyruvate + NADH + H+ (R01388, EC 1.1.1.29). Catalysed by glycerate dehydrogenase: L6469_01905.
  2-Phospho-D-glycerate <=> Phosphoenolpyruvate. 2-Phospho-D-glycerate <=> Phosphoenolpyruvate + H2O (R00658, EC 4.2.1.11). Catalysed by enolase 1/2/3: eno (L6469_11605).
  Oxaloacetate => (S)-Malate. (S)-Malate + NAD+ <=> Oxaloacetate + NADH + H+ (R00342, EC 1.1.1.37). Catalysed by malate dehydrogenase: L6469_08125.
  Acetate <=> Acetyl phosphate. ATP + Acetate <=> ADP + Acetyl phosphate (R00315, EC 2.7.2.1). Catalysed by acetate kinase: L6469_08350.
  Acetyl phosphate <=> Acetyl-CoA. Acetyl-CoA + Orthophosphate <=> CoA + Acetyl phosphate (R00230, EC 2.3.1.8). Catalysed by phosphate acetyltransferase: pta (L6469_08355).
  Acetate <=> Acetyl-CoA. ATP + Acetate + CoA <=> AMP + Diphosphate + Acetyl-CoA (R00235, EC 6.2.1.1). Catalysed by acetyl-CoA synthetase: L6469_08275.
  (2R)-3-Sulfolactate => 3-Sulfopyruvate. (2R)-3-Sulfolactate + NAD+ <=> 3-Sulfopyruvate + NADH + H+ (R07136, EC 1.1.1.37). Catalysed by malate dehydrogenase: L6469_08125.
  D-Fructose 1,6-bisphosphate => D-Fructose 6-phosphate. D-Fructose 1,6-bisphosphate + H2O <=> D-Fructose 6-phosphate + Orthophosphate (R00762, EC 3.1.3.11). Catalysed by fructose-1,6-bisphosphatase III: L6469_01530.
  L-Serine => 5,10-Methylenetetrahydromethanopterin. L-Serine + 5,6,7,8-Tetrahydromethanopterin <=> 5,10-Methylenetetrahydromethanopterin + Glycine + H2O (R09099, EC 2.1.2.1). Catalysed by glycine hydroxymethyltransferase: L6469_01265.
  2-Phospho-D-glycerate <=> 3-Phospho-D-glycerate (R01518, EC 5.4.2.12). Catalysed by 2,3-bisphosphoglycerate-independent phosphoglycerate mutase: gpmI (L6469_08575); 2,3-bisphosphoglycerate-independent phosphoglycerate mutase: L6469_04925.

[Compounds on the reference map, across all species]
CO2; Pyruvate; Acetyl-CoA; Acetate; Oxaloacetate; Glycine; Glyoxylate; Formate; L-Serine; Formaldehyde; Phosphoenolpyruvate; L-Tyrosine; D-Fructose 6-phosphate; Tetrahydrofolate; Glycerone phosphate; D-Glyceraldehyde 3-phosphate; Methanol; 5,10-Methylenetetrahydrofolate; (S)-Malate; Hydroxypyruvate; Glycerone; 3-Phospho-D-glycerate; D-Ribulose 5-phosphate; Methylamine; Acetyl phosphate; D-Xylulose 5-phosphate; CO; D-Glycerate; 2-Oxoadipate; D-Fructose 1,6-bisphosphate; Tyramine; Dimethylamine; Trimethylamine; Sulfoacetaldehyde; 2-Phospho-D-glycerate; Methanofuran; Coenzyme F420; Formylmethanofuran; O-Phospho-L-serine; S-Formylglutathione; N-Methyl-L-glutamate; Reduced coenzyme F420; Trimethylamine N-oxide; 5,6,7,8-Tetrahydromethanopterin; 5-Formyl-5,6,7,8-tetrahydromethanopterin; Methane; 3-Phosphonooxypyruvate; Coenzyme M; 2-(Methylthio)ethanesulfonate; 5,10-Methenyltetrahydromethanopterin; L-Malyl-CoA; 5,10-Methylenetetrahydromethanopterin; 5-Methyl-5,6,7,8-tetrahydromethanopterin; Coenzyme B; 5-Amino-6-(1-D-ribitylamino)uracil; Coenzyme M 7-mercaptoheptanoylthreonine-phosphate heterodisulfide; 3-Sulfopyruvate; D-arabino-Hex-3-ulose 6-phosphate; (2R)-O-Phospho-3-sulfolactate; (2R)-3-Sulfolactate; S-(Hydroxymethyl)glutathione; (R)-(Homo)2-citrate; 2-Oxopimelate; 2-Oxosuberate; 7-Oxoheptanoic acid; 7-Mercaptoheptanoic acid; 7-Mercaptoheptanoylthreonine; (-)-threo-Iso(homo)2-citrate; (R)-(Homo)3-citrate; (-)-threo-Iso(homo)3-citrate; 5-Methyl-H4SPT; Tetrahydrosarcinapterin; Coenzyme F420-3; Coenzyme F420-1; Coenzyme F420-0; 7,8-Didemethyl-8-hydroxy-5-deazariboflavin; (2S)-Lactyl-2-diphospho-5'-guanosine; (2S)-2-Phospholactate; cis-(Homo)2-aconitate; cis-(Homo)3-aconitate; gamma-Glutamyltyramine; (5-Formylfuran-3-yl)methyl phosphate; [5-(Aminomethyl)furan-3-yl]methyl phosphate; [5-(Aminomethyl)furan-3-yl]methyl diphosphate; (4-{4-[2-(gamma-L-Glutamylamino)ethyl]phenoxymethyl}furan-2-yl)methanamine; 5-Amino-5-(4-hydroxybenzyl)-6-(D-ribitylimino)-5,6-dihydrouracil; Dehydro coenzyme F420-0; Enolpyruvoyl-2-diphospho-5'-guanosine

[Modules complete in this genome]
  Serine biosynthesis, glycerate-3P => serine (M00020)

[Related pathways]
  Glycolysis / Gluconeogenesis; Pentose phosphate pathway; Glycine, serine and threonine metabolism; Lysine biosynthesis; Glyoxylate and dicarboxylate metabolism; Other carbon fixation pathways; Riboflavin metabolism; Folate biosynthesis; Nitrogen metabolism; Sulfur metabolism
